Pathway: Sulfur relay system - Catenovulum adriaticum
KEGG pathway catt04122
Organism: Catenovulum adriaticum (Prokaryotes > Bacteria > other Gammaproteobacteria > Catenovulum)
The steps and any description are KEGG's general ones. This genome's genes are matched to them by orthology.
Class: Genetic Information Processing > Folding, sorting and degradation

Interactions and regulation (reference wiring, genes placed by orthology)
- OLW01_07430 [iscS] activates tusA.
- tusA activates tusD.
- tusD activates OLW01_02970 [tusE].
- OLW01_02970 [tusE] activates mnmA by binding.
- moaD binds OLW01_02380 [moeB]/OLW01_09095 [moeB].
- moaD activates moaE.
- OLW01_07430 [iscS] activates OLW01_02380 [moeB]/OLW01_09095 [moeB].
- OLW01_07430 [iscS] activates thiI.

Genes
- OLW01_07430: IscS subfamily cysteine desulfurase [K04487; EC 2.8.1.7]
- tusA (OLW01_01685): sulfurtransferase TusA [K04085; EC 2.8.1.-]
- tusD (OLW01_02985): sulfurtransferase complex subunit TusD [K07235; EC 2.8.1.-]
- OLW01_02970: TusE/DsrC/DsvC family sulfur relay protein [K11179; EC 2.8.1.-]
- mnmA (OLW01_06800): tRNA 2-thiouridine(34) synthase MnmA [K00566; EC 2.8.1.13]
- moaE (OLW01_12860): molybdopterin synthase catalytic subunit MoaE [K03635; EC 2.8.1.12]
- moaA (OLW01_11700): GTP 3',8-cyclase MoaA [K03639; EC 4.1.99.22]
- moaD (OLW01_11680): molybdopterin converting factor subunit 1 [K03636]
- OLW01_02380: ThiF family adenylyltransferase [K21029; EC 2.7.7.80]
- OLW01_09095: HesA/MoeB/ThiF family protein [K21029; EC 2.7.7.80]
- moaC (OLW01_11685): cyclic pyranopterin monophosphate synthase MoaC [K03637; EC 4.6.1.17]
- moaB (OLW01_11690): molybdenum cofactor biosynthesis protein B [K03638; EC 2.7.7.75]
- thiI (OLW01_05745): tRNA 4-thiouridine(8) synthase ThiI [K03151; EC 2.8.1.4]
- thiS (OLW01_09110): sulfur carrier protein ThiS [K03154]
